Pathway: Cyanoamino acid metabolism - Dietzia cinnamea
KEGG pathway dcd00460
Organism: Dietzia cinnamea (Prokaryotes > Bacteria > Actinomycetota > Dietzia)
Genes are placed on KEGG's reference pathway by orthology. The organism may not use every step.
Only part of this genome's gene assignments is listed here.
Class: Metabolism > Metabolism of other amino acids

Reactions
3-Cyano-L-alanine => gamma-Glutamyl-beta-cyanoalanine. 3-Cyano-L-alanine + L-Glutamate <=> gamma-Glutamyl-beta-cyanoalanine + H2O (R03970, EC 2.3.2.2). Catalysed by gamma-glutamyltranspeptidase / glutathione hydrolase: ggt (VYL96_15505).
3-Aminopropiononitrile => gamma-Glutamyl-beta-aminopropiononitrile. 3-Aminopropiononitrile + L-Glutamate <=> gamma-Glutamyl-beta-aminopropiononitrile + H2O (R03971, EC 2.3.2.2). Catalysed by gamma-glutamyltranspeptidase / glutathione hydrolase: ggt.
Glycine <=> L-Serine. 5,10-Methylenetetrahydrofolate + Glycine + H2O <=> Tetrahydrofolate + L-Serine (R00945, EC 2.1.2.1). Catalysed by glycine hydroxymethyltransferase: glyA (VYL96_10300).
